Xylan Metabolism in Erwinia mallotivora BT MARDI
Subsystem of EMBL GEMs Erwinia mallotivora BT MARDI, a genome-scale metabolic model of Erwinia mallotivora BT MARDI. It holds 4 reactions and 2 genes.
The model file names no subsystems; reactions are grouped by the subsystem or pathway that their identifiers have in BiGG, VMH, KEGG or MetaCyc, so a group may be only a fragment of its pathway.

reaction | equation | compartment | EC | gene rule | PMID
Alpha-glucuronidase, de-branching xylan | H2O + Xylan (4 backbone units, 1 glcur side chain) <=> D-Glucuronate + Xylotetraose | cytosol | - | WP_084276372.1 | -
Exo-xylosidase | 3 H2O + Xylotetraose <=> 4 D-Xylose | cytosol | - | WP_034940629.1 | -
Exo-xylosidase | 2 H2O + Xylotriose <=> 3 D-Xylose | cytosol | - | WP_034940629.1 | -
Exo-xylosidase | H2O + Xylobiose <=> 2 D-Xylose | cytosol | - | WP_034940629.1 | -